ADP-L-glycero-beta-D-manno-heptose biosynthesis in Vibrio galatheae

Class: Nucleotide-sugar biosynthesis. Proteins placed by automatic annotation (unreviewed entries).

Sub-pathway: ADP-L-glycero-beta-D-manno-heptose from D-glycero-beta-D-manno-heptose 7-phosphate
Step 1 of 4: D-glycero-beta-D-manno-heptose-7-phosphate kinase (EC 2.7.1.167); D-glycero-beta-D-manno-heptose 1-phosphate adenylyltransferase (EC 2.7.7.70). Genes: hldE (TW81_13775, A0A0F4NGB5)
  D-glycero-beta-D-manno-heptose 7-phosphate + ATP = D-glycero-beta-D-manno-heptose 1,7-bisphosphate + ADP + H(+) [RHEA:27473]
  D-glycero-beta-D-manno-heptose 1-phosphate + ATP + H(+) = ADP-D-glycero-beta-D-manno-heptose + diphosphate [RHEA:27465]
Step 4 of 4: ADP-glyceromanno-heptose 6-epimerase (EC 5.1.3.20). Genes: hldD (TW81_04925, A0A0F4NM11)
  ADP-D-glycero-beta-D-manno-heptose = ADP-L-glycero-beta-D-manno-heptose [RHEA:17577]
